MapMan bin: Protein translocation > endoplasmic reticulum > co-translational insertion system > SRP (signal recognition particle) complex > component SRP54
Species: Oryza alta
Database: MapMan bin assignment (PLAZA 5.0)
Identifier: 23.3.1.1.5
Parent bin: Protein translocation > endoplasmic reticulum > co-translational insertion system > SRP (signal recognition particle) complex

Genes assigned to this bin (4):
- GWHGAZTO005296
- GWHGAZTO035646
- GWHGAZTO057641
- GWHGAZTO084583
